# Solute transport > carrier-mediated transport > VIT-type metal cation transporter activities

Organism: Solanum tuberosum
Source: MapMan bin assignment (Mercator4 v7, UniTato)

24 > 2 > 12 > 1 (2):
- Soltu.DM.01G032590
- Soltu.DM.04G003430

Solute transport > carrier-mediated transport > VIT-type metal cation transporter activities > metal cation transporter *(MEB) (2):
Soltu.DM.03G021150 Soltu.DM.09G017290

Solute transport > carrier-mediated transport > VIT-type metal cation transporter activities > iron cation transporter *(VTL) (9):
- Soltu.DM.01G044050
- Soltu.DM.01G044070
- Soltu.DM.01G044470
- Soltu.DM.01G044000
- Soltu.DM.01G044080
- Soltu.DM.01G044030
- Soltu.DM.01G044060
- Soltu.DM.04G026620
- Soltu.DM.02G011050

Identifier: 24.2.12
Parent bin: Solute transport > carrier-mediated transport
Child terms with annotated genes: 24 > 2 > 12 > 1 (2); Solute transport > carrier-mediated transport > VIT-type metal cation transporter activities > metal cation transporter *(MEB) (2); Solute transport > carrier-mediated transport > VIT-type metal cation transporter activities > iron cation transporter *(VTL) (9)
